Coenzyme A biosynthesis in Desulfomicrobium orale DSM 12838

Class: Cofactor biosynthesis. Proteins placed by automatic annotation (unreviewed entries).

Sub-pathway: CoA from (R)-pantothenate
Step 1 of 5: pantothenate kinase (EC 2.7.1.33). Genes: coaX (AXF15_03575, A0A0X8JPS8)
  (R)-pantothenate + ATP = (R)-4'-phosphopantothenate + ADP + H(+) [RHEA:16373]
Step 3 of 5: phosphopantothenoylcysteine decarboxylase (EC 4.1.1.36); phosphopantothenate--cysteine ligase (CTP) (EC 6.3.2.5). Genes: coaBC (AXF15_03475, A0A0X8JP25)
  N-[(R)-4-phosphopantothenoyl]-L-cysteine + H(+) = (R)-4'-phosphopantetheine + CO2 [RHEA:16793]
  (R)-4'-phosphopantothenate + L-cysteine + CTP = N-[(R)-4-phosphopantothenoyl]-L-cysteine + CMP + diphosphate + H(+) [RHEA:19397]
Step 4 of 5: pantetheine-phosphate adenylyltransferase (EC 2.7.7.3). Genes: coaD (AXF15_08435, A0A0X8JQH9)
  (R)-4'-phosphopantetheine + ATP + H(+) = 3'-dephospho-CoA + diphosphate [RHEA:19801]
Step 5 of 5: dephospho-CoA kinase (EC 2.7.1.24). Genes: coaE (AXF15_12015, A0A109W6I4)
  3'-dephospho-CoA + ATP = ADP + CoA + H(+) [RHEA:18245]
